L-threonine biosynthesis in Zopfia rhizophila CBS 207.26

Class: Amino-acid biosynthesis. Proteins placed by automatic annotation (unreviewed entries).

Sub-pathway: L-threonine from L-aspartate
Step 2 of 5: aspartate-semialdehyde dehydrogenase (EC 1.2.1.11). Genes: K469DRAFT_700300 (A0A6A6D9R6)
  L-aspartate 4-semialdehyde + phosphate + NADP(+) = 4-phospho-L-aspartate + NADPH + H(+) [RHEA:24284]
Step 3 of 5: homoserine dehydrogenase (EC 1.1.1.3). Genes: K469DRAFT_656317 (A0A6A6EKX1)
  L-homoserine + NADP(+) = L-aspartate 4-semialdehyde + NADPH + H(+) [RHEA:15761]
Step 4 of 5: homoserine kinase (EC 2.7.1.39). Genes: K469DRAFT_572194 (A0A6A6E3R8)
  L-homoserine + ATP = O-phospho-L-homoserine + ADP + H(+) [RHEA:13985]

Not placed at a step:
Other members. Genes: K469DRAFT_723525 (A0A6A6EGA5)
